pyrimidine deoxyribonucleotides dephosphorylation

Organism: Chromochloris zofingiensis
Source: CzofingiensisCyc enzyme list, placed on PMN pathways by enzyme name (computationally predicted pathway/genome database)

Identifier: PWY-7206
Pathway class: Metabolic Clusters; Pyrimidine Deoxyribonucleoside Degradation
Evidence in the reference record: experimental

Reactions in order:
1. 5-hydroxy-CTP + H2O => 5-hydroxy-CMP + diphosphate + H+ (EC 3.6.1; RXN-14188)
   no enzyme is linked to this step in the database
2. dUTP + H2O => H+ + dUMP + diphosphate (EC 3.6.1.23, 3.6.1.9; DUTP-PYROP-RXN)
   enzyme: dUTP diphosphatase, encoded by Cz05g17080, Cz07g15060
3. dCTP + H2O => H+ + dCMP + diphosphate (EC 3.6.1.9, 3.6.1.12, 3.6.1.65; DCTP-PYROPHOSPHATASE-RXN)
   enzyme: dCTP pyrophosphohydrolase, encoded by Cz05g17080, Cz12g02200

Genes (3): Cz05g17080, Cz07g15060, Cz12g02200
